Fatty acid synthesis in Numidum massiliense mt3 (part 1 of 2)
Subsystem of AGORA2 Numidum massiliense mt3, a genome-scale metabolic model of Numidum massiliense mt3, version 2.01. It holds 144 reactions and 30 genes.
Reactions are grouped by the subsystem they have in other AGORA2 strains.

1. 2-methylpropionyl-ACPmalonyl-[acyl-carrier-protein] C-acyltransferase (decarboxylating) (3OAS2M3), EC 2.3.1.41
   2-methylpropionyl-ACP,isobutyryl-ACP + proton + Malonyl-[acyl-carrier protein] => 4-methyl-3-oxo-pentanoyl-ACP + acyl carrier protein + Carbon dioxide  (cytoplasm)
   Genes: BN1247_RS08015 and BN1247_RS08035
   MetaNetX MNXR47568

2. 4-methyl-3-oxo-pentanoyl-ACPNADP+ oxidoreductase (3OAR4M5), EC 1.1.1.100
   4-methyl-3-oxo-pentanoyl-ACP + proton + Nicotinamide adenine dinucleotide phosphate - reduced <=> 4-methyl-3-hydroxy-pentanoyl-ACP + Nicotinamide adenine dinucleotide phosphate  (cytoplasm)
   Genes: BN1247_RS14220 or BN1247_RS11765 or BN1247_RS07525 or BN1247_RS10010 or BN1247_RS16690 or BN1247_RS08025
   MetaNetX MNXR27684

3. 3-methylbutanoyl-ACPmalonyl-[acyl-carrier-protein] C-acyltransferase (decarboxylating) (3OAS3M4), EC 2.3.1.41
   3-methylbutanoyl-ACP,isovaleryl-ACP + proton + Malonyl-[acyl-carrier protein] => 5-methyl-3-oxo-hexanoyl-ACP + acyl carrier protein + Carbon dioxide  (cytoplasm)
   Genes: BN1247_RS08015 and BN1247_RS08035
   MetaNetX MNXR47561

4. 5-methyl-3-oxo-hexanoyl-ACPNADP+ oxidoreductase (3OAR5M6), EC 1.1.1.100
   5-methyl-3-oxo-hexanoyl-ACP + proton + Nicotinamide adenine dinucleotide phosphate - reduced <=> 5-methyl-3-hydroxy-hexanoyl-ACP + Nicotinamide adenine dinucleotide phosphate  (cytoplasm)
   Genes: BN1247_RS14220 or BN1247_RS11765 or BN1247_RS07525 or BN1247_RS10010 or BN1247_RS16690 or BN1247_RS08025
   MetaNetX MNXR27659

5. 5-methyl-3-hydroxy-hexanoyl-ACP hydro-lyase (3HAD5M6), EC 4.2.1.59
   5-methyl-3-hydroxy-hexanoyl-ACP => 5-methyl-trans-hex-2-enoyl-ACP + Water  (cytoplasm)
   MetaNetX MNXR27660

6. 5mthex2eACP[c][e]:nad[c]P+ oxidoreductase (A-specific) (EAR5M6), EC 1.3.1.10
   5-methyl-trans-hex-2-enoyl-ACP + proton + Nicotinamide adenine dinucleotide phosphate - reduced => 5-methyl-hexanoyl-ACP + Nicotinamide adenine dinucleotide phosphate  (cytoplasm)
   Genes: BN1247_RS02255
   MetaNetX MNXR27661

7. 5-methyl-hexanoyl-ACPmalonyl-[acyl-carrier-protein] C-acyltransferase (decarboxylating) (3OAS5M6), EC 2.3.1.41
   5-methyl-hexanoyl-ACP + proton + Malonyl-[acyl-carrier protein] => 7-methyl-3-oxo-octanoyl-ACP + acyl carrier protein + Carbon dioxide  (cytoplasm)
   Genes: BN1247_RS08035 and BN1247_RS08015
   MetaNetX MNXR47562

8. 7-methyl-3-oxo-octanoyl-ACPNADP+ oxidoreductase (3OAR7M8), EC 1.1.1.100
   7-methyl-3-oxo-octanoyl-ACP + proton + Nicotinamide adenine dinucleotide phosphate - reduced <=> 7-methyl-3-hydroxy-octanoyl-ACP + Nicotinamide adenine dinucleotide phosphate  (cytoplasm)
   Genes: BN1247_RS08025 or BN1247_RS16690 or BN1247_RS14220 or BN1247_RS07525 or BN1247_RS11765 or BN1247_RS10010
   MetaNetX MNXR27663

9. 7-methyl-3-hydroxy-octanoyl-ACP hydro-lyase (3HAD7M8), EC 4.2.1.59
   7-methyl-3-hydroxy-octanoyl-ACP => 7-methyl-trans-oct-2-enoyl-ACP + Water  (cytoplasm)
   MetaNetX MNXR27664

10. 7mtoct2eACP[c][e]:nad[c]P+ oxidoreductase (A-specific) (EAR7M8), EC 1.3.1.10
   7-methyl-trans-oct-2-enoyl-ACP + proton + Nicotinamide adenine dinucleotide phosphate - reduced => 7-methyl-octanoyl-ACP + Nicotinamide adenine dinucleotide phosphate  (cytoplasm)
   Genes: BN1247_RS02255
   MetaNetX MNXR27665

11. 7-methyl-octanoyl-ACPmalonyl-[acyl-carrier-protein] C-acyltransferase (decarboxylating) (3OAS7M8), EC 2.3.1.41
   7-methyl-octanoyl-ACP + proton + Malonyl-[acyl-carrier protein] => 9-methyl-3-oxo-decanoyl-ACP + acyl carrier protein + Carbon dioxide  (cytoplasm)
   Genes: BN1247_RS08015 and BN1247_RS08035
   MetaNetX MNXR47563

12. 9-methyl-3-oxo-decanoyl-ACPNADP+ oxidoreductase (3OAR9M10), EC 1.1.1.100
   9-methyl-3-oxo-decanoyl-ACP + proton + Nicotinamide adenine dinucleotide phosphate - reduced <=> 9-methyl-3-hydroxy-decanoyl-ACP + Nicotinamide adenine dinucleotide phosphate  (cytoplasm)
   Genes: BN1247_RS10010 or BN1247_RS14220 or BN1247_RS11765 or BN1247_RS07525 or BN1247_RS08025 or BN1247_RS16690
   MetaNetX MNXR27667

13. 9-methyl-3-hydroxy-decanoyl-ACP hydro-lyase (3HAD9M10), EC 4.2.1.59
   9-methyl-3-hydroxy-decanoyl-ACP => 9-methyl-trans-dec-2-enoyl-ACP + Water  (cytoplasm)
   MetaNetX MNXR27668

14. 9mtdec2eACP[c][e]:nad[c]P+ oxidoreductase (A-specific (EAR9M10), EC 1.3.1.10
   9-methyl-trans-dec-2-enoyl-ACP + proton + Nicotinamide adenine dinucleotide phosphate - reduced => 9-methyl-decanoyl-ACP + Nicotinamide adenine dinucleotide phosphate  (cytoplasm)
   Genes: BN1247_RS02255
   MetaNetX MNXR27669

15. 9-methyl-decanoyl-ACPmalonyl-[acyl-carrier-protein] C-acyltransferase (decarboxylating) (3OAS9M10), EC 2.3.1.41
   9-methyl-decanoyl-ACP + proton + Malonyl-[acyl-carrier protein] => 11-methyl-3-oxo-dodecanoyl-ACP + acyl carrier protein + Carbon dioxide  (cytoplasm)
   Genes: BN1247_RS08035 and BN1247_RS08015
   MetaNetX MNXR47564

16. 11-methyl-3-oxo-dodecanoyl-ACPNADP+ oxidoreductase (3OAR11M12), EC 1.1.1.100
   11-methyl-3-oxo-dodecanoyl-ACP + proton + Nicotinamide adenine dinucleotide phosphate - reduced <=> 11-methyl-3-hydroxy-dodecanoyl-ACP + Nicotinamide adenine dinucleotide phosphate  (cytoplasm)
   Genes: BN1247_RS07525 or BN1247_RS14220 or BN1247_RS11765 or BN1247_RS10010 or BN1247_RS08025 or BN1247_RS16690
   MetaNetX MNXR27671

17. 11-methyl-3-hydroxy-dodecanoyl-ACP hydro-lyase (3HAD11M12), EC 4.2.1.59
   11-methyl-3-hydroxy-dodecanoyl-ACP => 11-methyl-trans-dodec-2-enoyl-ACP + Water  (cytoplasm)
   MetaNetX MNXR27672

18. 11mtddec2eACP[c][e]:nad[c]P+ oxidoreductase (A-specific) (EAR11M12), EC 1.3.1.10
   11-methyl-trans-dodec-2-enoyl-ACP + proton + Nicotinamide adenine dinucleotide phosphate - reduced => 11-methyl-dodecanoyl-ACP + Nicotinamide adenine dinucleotide phosphate  (cytoplasm)
   Genes: BN1247_RS02255
   MetaNetX MNXR27673

19. 11-methyl-dodecanoyl-ACPmalonyl-[acyl-carrier-protein] C-acyltransferase (decarboxylating) (3OAS11M12), EC 2.3.1.41
   11-methyl-dodecanoyl-ACP + proton + Malonyl-[acyl-carrier protein] => 13-methyl-3-oxo-tetra-decanoyl-ACP + acyl carrier protein + Carbon dioxide  (cytoplasm)
   Genes: BN1247_RS08015 and BN1247_RS08035
   MetaNetX MNXR47565

20. 13-methyl-3-oxo-tetra-decanoyl-ACPNADP+ oxidoreductase (3OAR13M14), EC 1.1.1.100
   13-methyl-3-oxo-tetra-decanoyl-ACP + proton + Nicotinamide adenine dinucleotide phosphate - reduced <=> 13-methyl-3-hydroxy-tetra-decanoyl-ACP + Nicotinamide adenine dinucleotide phosphate  (cytoplasm)
   Genes: BN1247_RS16690 or BN1247_RS08025 or BN1247_RS10010 or BN1247_RS11765 or BN1247_RS14220 or BN1247_RS07525
   MetaNetX MNXR27675

21. 13-methyl-3-hydroxy-tetra-decanoyl-ACP hydro-lyase (3HAD13M14), EC 4.2.1.59
   13-methyl-3-hydroxy-tetra-decanoyl-ACP => 13-methyl-trans-tetra-dec-2-enoyl-ACP + Water  (cytoplasm)
   MetaNetX MNXR27676

22. 13mtmrs2eACP[c][e]:nad[c]P+ oxidoreductase (A-specific) (EAR13M14), EC 1.3.1.10
   13-methyl-trans-tetra-dec-2-enoyl-ACP + proton + Nicotinamide adenine dinucleotide phosphate - reduced => 13-methyl-tetra-decanoyl-ACP + Nicotinamide adenine dinucleotide phosphate  (cytoplasm)
   Genes: BN1247_RS02255
   MetaNetX MNXR27677

23. 13-methyl-tetra-decanoyl-ACPmalonyl-[acyl-carrier-protein] C-acyltransferase (decarboxylating) (3OAS13M14), EC 2.3.1.41
   13-methyl-tetra-decanoyl-ACP + proton + Malonyl-[acyl-carrier protein] => 15-methyl-3-oxo-hexa-decanoyl-ACP + acyl carrier protein + Carbon dioxide  (cytoplasm)
   Genes: BN1247_RS08035 and BN1247_RS08015
   MetaNetX MNXR47566

24. 15-methyl-3-oxo-hexa-decanoyl-ACPNADP+ oxidoreductase (3OAR15M16), EC 1.1.1.100
   15-methyl-3-oxo-hexa-decanoyl-ACP + proton + Nicotinamide adenine dinucleotide phosphate - reduced <=> 15-methyl-3-hydroxy-hexa-decanoyl-ACP + Nicotinamide adenine dinucleotide phosphate  (cytoplasm)
   Genes: BN1247_RS14220 or BN1247_RS07525 or BN1247_RS11765 or BN1247_RS10010 or BN1247_RS08025 or BN1247_RS16690
   MetaNetX MNXR27679

25. 15-methyl-3-hydroxy-hexa-decanoyl-ACP hydro-lyase (3HAD15M16), EC 4.2.1.59
   15-methyl-3-hydroxy-hexa-decanoyl-ACP => 15-methyl-trans-hexa-dec-2-enoyl-ACP + Water  (cytoplasm)
   MetaNetX MNXR27680

26. 15mtpalm2eACP[c][e]:nad[c]P+ oxidoreductase (A-specific) (EAR15M16), EC 1.3.1.10
   15-methyl-trans-hexa-dec-2-enoyl-ACP + proton + Nicotinamide adenine dinucleotide phosphate - reduced => 15-methyl-hexa-decanoyl-ACP + Nicotinamide adenine dinucleotide phosphate  (cytoplasm)
   Genes: BN1247_RS02255
   MetaNetX MNXR27681

27. 15-methyl-trans-hexa-dec-2-enoyl-ACPNAD+ oxidoreductase (A-specific) (EAR15M16x), EC 1.3.1.9
   15-methyl-trans-hexa-dec-2-enoyl-ACP + proton + Nicotinamide adenine dinucleotide - reduced => 15-methyl-hexa-decanoyl-ACP + Nicotinamide adenine dinucleotide  (cytoplasm)
   Genes: BN1247_RS16295
   MetaNetX MNXR27718

28. 13-methyl-trans-tetra-dec-2-enoyl-ACPNAD+ oxidoreductase (A-specific) (EAR13M14x), EC 1.3.1.9
   13-methyl-trans-tetra-dec-2-enoyl-ACP + proton + Nicotinamide adenine dinucleotide - reduced => 13-methyl-tetra-decanoyl-ACP + Nicotinamide adenine dinucleotide  (cytoplasm)
   Genes: BN1247_RS16295
   MetaNetX MNXR27717

29. 11-methyl-trans-dodec-2-enoyl-ACPNAD+ oxidoreductase (A-specific) (EAR11M12x), EC 1.3.1.9
   11-methyl-trans-dodec-2-enoyl-ACP + proton + Nicotinamide adenine dinucleotide - reduced => 11-methyl-dodecanoyl-ACP + Nicotinamide adenine dinucleotide  (cytoplasm)
   Genes: BN1247_RS16295
   MetaNetX MNXR27716

30. 9-methyl-trans-dec-2-enoyl-ACPNAD+ oxidoreductase (A-specific) (EAR9M10x), EC 1.3.1.9
   9-methyl-trans-dec-2-enoyl-ACP + proton + Nicotinamide adenine dinucleotide - reduced => 9-methyl-decanoyl-ACP + Nicotinamide adenine dinucleotide  (cytoplasm)
   Genes: BN1247_RS16295
   MetaNetX MNXR27715

31. 7-methyl-trans-oct-2-enoyl-ACPNAD+ oxidoreductase (A-specific) (EAR7M8x), EC 1.3.1.9
   7-methyl-trans-oct-2-enoyl-ACP + proton + Nicotinamide adenine dinucleotide - reduced => 7-methyl-octanoyl-ACP + Nicotinamide adenine dinucleotide  (cytoplasm)
   Genes: BN1247_RS16295
   MetaNetX MNXR27714

32. 5-methyl-trans-hex-2-enoyl-ACPNAD+ oxidoreductase (A-specific) (EAR5M6x), EC 1.3.1.9
   5-methyl-trans-hex-2-enoyl-ACP + proton + Nicotinamide adenine dinucleotide - reduced => 5-methyl-hexanoyl-ACP + Nicotinamide adenine dinucleotide  (cytoplasm)
   Genes: BN1247_RS16295
   MetaNetX MNXR27713

33. 4-methyl-3-oxo-hexanoyl-ACPmalonyl-[acyl-carrier-protein] C-acyltransferase (decarboxylating) (3OAS4M3O6), EC 2.3.1.41
   2-methylbutanoyl-ACP,2-methylbutyryl-ACP + proton + Malonyl-[acyl-carrier protein] => 4-methyl-3-oxo-hexanoyl-ACP + acyl carrier protein + Carbon dioxide  (cytoplasm)
   Genes: BN1247_RS08035 and BN1247_RS08015
   MetaNetX MNXR47554

34. 4-methyl-3-oxo-hexanoyl-ACPNADP+ oxidoreductase (3OAR4M6), EC 1.1.1.100
   4-methyl-3-oxo-hexanoyl-ACP + proton + Nicotinamide adenine dinucleotide phosphate - reduced <=> 4-methyl-3-hydroxy-hexanoyl-ACP + Nicotinamide adenine dinucleotide phosphate  (cytoplasm)
   Genes: BN1247_RS16690 or BN1247_RS08025 or BN1247_RS10010 or BN1247_RS11765 or BN1247_RS14220 or BN1247_RS07525
   MetaNetX MNXR27634

35. 4-methyl-3-hydroxy-hexanoyl-ACP hydro-lyase (3HAD4M6), EC 4.2.1.59
   4-methyl-3-hydroxy-hexanoyl-ACP => 4-methyl-trans-hex-2-enoyl-ACP + Water  (cytoplasm)
   MetaNetX MNXR27635

36. 4mthex2eACP[c][e]:nad[c]P+ oxidoreductase (A-specific) (EAR4M6), EC 1.3.1.10
   4-methyl-trans-hex-2-enoyl-ACP + proton + Nicotinamide adenine dinucleotide phosphate - reduced => 4-methyl-hexanoyl-ACP + Nicotinamide adenine dinucleotide phosphate  (cytoplasm)
   Genes: BN1247_RS02255
   MetaNetX MNXR27636

37. 4-methyl-hexanoyl-ACPmalonyl-[acyl-carrier-protein] C-acyltransferase (decarboxylating) (3OAS4M6), EC 2.3.1.41
   4-methyl-hexanoyl-ACP + proton + Malonyl-[acyl-carrier protein] => 6-methyl-3-oxo-octanoyl-ACP + acyl carrier protein + Carbon dioxide  (cytoplasm)
   Genes: BN1247_RS08035 and BN1247_RS08015
   MetaNetX MNXR47555

38. 6-methyl-3-oxo-octanoyl-ACPNADP+ oxidoreductase (3OAR6M8), EC 1.1.1.100
   6-methyl-3-oxo-octanoyl-ACP + proton + Nicotinamide adenine dinucleotide phosphate - reduced <=> 6-methyl-3-hydroxy-octanoyl-ACP + Nicotinamide adenine dinucleotide phosphate  (cytoplasm)
   Genes: BN1247_RS11765 or BN1247_RS14220 or BN1247_RS07525 or BN1247_RS10010 or BN1247_RS08025 or BN1247_RS16690
   MetaNetX MNXR27638

39. 6-methyl-3-hydroxy-octanoyl-ACP hydro-lyase (3HAD6M8), EC 4.2.1.59
   6-methyl-3-hydroxy-octanoyl-ACP => 6-methyl-trans-oct-2-enoyl-ACP + Water  (cytoplasm)
   MetaNetX MNXR27639

40. 6mtoct2eACP[c][e]:nad[c]P+ oxidoreductase (A-specific) (EAR6M8), EC 1.3.1.10
   6-methyl-trans-oct-2-enoyl-ACP + proton + Nicotinamide adenine dinucleotide phosphate - reduced => 6-methyl-octanoyl-ACP + Nicotinamide adenine dinucleotide phosphate  (cytoplasm)
   Genes: BN1247_RS02255
   MetaNetX MNXR27640

41. 6-methyl-octanoyl-ACPmalonyl-[acyl-carrier-protein] C-acyltransferase (decarboxylating) (3OAS6M8), EC 2.3.1.41
   6-methyl-octanoyl-ACP + proton + Malonyl-[acyl-carrier protein] => 8-methyl-3-oxo-decanoyl-ACP + acyl carrier protein + Carbon dioxide  (cytoplasm)
   Genes: BN1247_RS08015 and BN1247_RS08035
   MetaNetX MNXR47556

42. 8-methyl-3-oxo-decanoyl-ACPNADP+ oxidoreductase (3OAR8M10), EC 1.1.1.100
   8-methyl-3-oxo-decanoyl-ACP + proton + Nicotinamide adenine dinucleotide phosphate - reduced <=> 8-methyl-3-hydroxy-decanoyl-ACP + Nicotinamide adenine dinucleotide phosphate  (cytoplasm)
   Genes: BN1247_RS16690 or BN1247_RS08025 or BN1247_RS10010 or BN1247_RS11765 or BN1247_RS14220 or BN1247_RS07525
   MetaNetX MNXR27642

43. 8-methyl-3-hydroxy-decanoyl-ACP hydro-lyase (3HAD8M10), EC 4.2.1.59
   8-methyl-3-hydroxy-decanoyl-ACP => 8-methyl-trans-dec-2-enoyl-ACP + Water  (cytoplasm)
   MetaNetX MNXR27643

44. 8mtdec2eACP[c][e]:nad[c]P+ oxidoreductase (A-specific) (EAR8M10), EC 1.3.1.10
   8-methyl-trans-dec-2-enoyl-ACP + proton + Nicotinamide adenine dinucleotide phosphate - reduced => 8-methyl-decanoyl-ACP + Nicotinamide adenine dinucleotide phosphate  (cytoplasm)
   Genes: BN1247_RS02255
   MetaNetX MNXR27644

45. 8-methyl-decanoyl-ACPmalonyl-[acyl-carrier-protein] C-acyltransferase (decarboxylating) (3OAS8M10), EC 2.3.1.41
   8-methyl-decanoyl-ACP + proton + Malonyl-[acyl-carrier protein] => 10-methyl-3-oxo-dodecanoyl-ACP + acyl carrier protein + Carbon dioxide  (cytoplasm)
   Genes: BN1247_RS08035 and BN1247_RS08015
   MetaNetX MNXR47557

46. 10-methyl-3-oxo-dodecanoyl-ACPNADP+ oxidoreductase (3OAR10M12), EC 1.1.1.100
   10-methyl-3-oxo-dodecanoyl-ACP + proton + Nicotinamide adenine dinucleotide phosphate - reduced <=> 10-methyl-3-hydroxy-dodecanoyl-ACP + Nicotinamide adenine dinucleotide phosphate  (cytoplasm)
   Genes: BN1247_RS16690 or BN1247_RS08025 or BN1247_RS10010 or BN1247_RS14220 or BN1247_RS11765 or BN1247_RS07525
   MetaNetX MNXR27646

47. 10-methyl-3-hydroxy-dodecanoyl-ACP hydro-lyase (3HAD10M12), EC 4.2.1.59
   10-methyl-3-hydroxy-dodecanoyl-ACP => 10-methyl-trans-dodec-2-enoyl-ACP + Water  (cytoplasm)
   MetaNetX MNXR27647

48. 10mtddec2eACP[c][e]:nad[c]P+ oxidoreductase (A-specific) (EAR10M12), EC 1.3.1.10
   10-methyl-trans-dodec-2-enoyl-ACP + proton + Nicotinamide adenine dinucleotide phosphate - reduced => 10-methyl-dodecanoyl-ACP + Nicotinamide adenine dinucleotide phosphate  (cytoplasm)
   Genes: BN1247_RS02255
   MetaNetX MNXR27648

49. 10-methyl-dodecanoyl-ACPmalonyl-[acyl-carrier-protein] C-acyltransferase (decarboxylating) (3OAS10M12), EC 2.3.1.41
   10-methyl-dodecanoyl-ACP + proton + Malonyl-[acyl-carrier protein] => 12-methyl-3-oxo-tetra-decanoyl-ACP + acyl carrier protein + Carbon dioxide  (cytoplasm)
   Genes: BN1247_RS08035 and BN1247_RS08015
   MetaNetX MNXR47558

50. 12-methyl-3-oxo-tetra-decanoyl-ACPNADP+ oxidoreductase (3OAR12M14), EC 1.1.1.100
   12-methyl-3-oxo-tetra-decanoyl-ACP + proton + Nicotinamide adenine dinucleotide phosphate - reduced <=> 12-methyl-3-hydroxy-tetra-decanoyl-ACP + Nicotinamide adenine dinucleotide phosphate  (cytoplasm)
   Genes: BN1247_RS08025 or BN1247_RS16690 or BN1247_RS14220 or BN1247_RS07525 or BN1247_RS11765 or BN1247_RS10010
   MetaNetX MNXR27650

51. 12-methyl-3-hydroxy-tetra-decanoyl-ACP hydro-lyase (3HAD12M14), EC 4.2.1.59
   12-methyl-3-hydroxy-tetra-decanoyl-ACP => 12-methyl-trans-tetra-dec-2-enoyl-ACP + Water  (cytoplasm)
   MetaNetX MNXR27651

52. 12mtmrs2eACP[c][e]:nad[c]P+ oxidoreductase (A-specific) (EAR12M14), EC 1.3.1.10
   12-methyl-trans-tetra-dec-2-enoyl-ACP + proton + Nicotinamide adenine dinucleotide phosphate - reduced => 12-methyl-tetra-decanoyl-ACP + Nicotinamide adenine dinucleotide phosphate  (cytoplasm)
   Genes: BN1247_RS02255
   MetaNetX MNXR27652

53. 12-methyl-tetra-decanoyl-ACPmalonyl-[acyl-carrier-protein] C-acyltransferase (decarboxylating) (3OAS12M14), EC 2.3.1.41
   12-methyl-tetra-decanoyl-ACP + proton + Malonyl-[acyl-carrier protein] => 14-methyl-3-oxo-hexa-decanoyl-ACP + acyl carrier protein + Carbon dioxide  (cytoplasm)
   Genes: BN1247_RS08015 and BN1247_RS08035
   MetaNetX MNXR47559

54. 14-methyl-3-oxo-hexa-decanoyl-ACPNADP+ oxidoreductase (3OAR14M16), EC 1.1.1.100
   14-methyl-3-oxo-hexa-decanoyl-ACP + proton + Nicotinamide adenine dinucleotide phosphate - reduced <=> 14-methyl-3-hydroxy-hexa-decanoyl-ACP + Nicotinamide adenine dinucleotide phosphate  (cytoplasm)
   Genes: BN1247_RS08025 or BN1247_RS16690 or BN1247_RS10010 or BN1247_RS14220 or BN1247_RS11765 or BN1247_RS07525
   MetaNetX MNXR27654

55. 14-methyl-3-hydroxy-hexa-decanoyl-ACP hydro-lyase (3HAD14M16), EC 4.2.1.59
   14-methyl-3-hydroxy-hexa-decanoyl-ACP => 14-methyl-trans-hexa-dec-2-enoyl-ACP + Water  (cytoplasm)
   MetaNetX MNXR27655

56. 14mtpalm2eACP[c][e]:nad[c]P+ oxidoreductase (A-specific) (EAR14M16), EC 1.3.1.10
   14-methyl-trans-hexa-dec-2-enoyl-ACP + proton + Nicotinamide adenine dinucleotide phosphate - reduced => 14-methyl-hexa-decanoyl-ACP + Nicotinamide adenine dinucleotide phosphate  (cytoplasm)
   Genes: BN1247_RS02255
   MetaNetX MNXR27656

57. 14-methyl-trans-hexa-dec-2-enoyl-ACPNAD+ oxidoreductase (A-specific) (EAR14M16x), EC 1.3.1.9
   14-methyl-trans-hexa-dec-2-enoyl-ACP + proton + Nicotinamide adenine dinucleotide - reduced => 14-methyl-hexa-decanoyl-ACP + Nicotinamide adenine dinucleotide  (cytoplasm)
   Genes: BN1247_RS16295
   MetaNetX MNXR27712

58. 12-methyl-trans-tetra-dec-2-enoyl-ACPNAD+ oxidoreductase (A-specific) (EAR12M14x), EC 1.3.1.9
   12-methyl-trans-tetra-dec-2-enoyl-ACP + proton + Nicotinamide adenine dinucleotide - reduced => 12-methyl-tetra-decanoyl-ACP + Nicotinamide adenine dinucleotide  (cytoplasm)
   Genes: BN1247_RS16295
   MetaNetX MNXR27711

59. 10-methyl-trans-dodec-2-enoyl-ACPNAD+ oxidoreductase (A-specific) (EAR10M12x), EC 1.3.1.9
   10-methyl-trans-dodec-2-enoyl-ACP + proton + Nicotinamide adenine dinucleotide - reduced => 10-methyl-dodecanoyl-ACP + Nicotinamide adenine dinucleotide  (cytoplasm)
   Genes: BN1247_RS16295
   MetaNetX MNXR27710

60. 8-methyl-trans-dec-2-enoyl-ACPNAD+ oxidoreductase (A-specific) (EAR8M10x), EC 1.3.1.9
   8-methyl-trans-dec-2-enoyl-ACP + proton + Nicotinamide adenine dinucleotide - reduced => 8-methyl-decanoyl-ACP + Nicotinamide adenine dinucleotide  (cytoplasm)
   Genes: BN1247_RS16295
   MetaNetX MNXR27709

61. 6-methyl-trans-oct-2-enoyl-ACPNAD+ oxidoreductase (A-specific) (EAR6M8x), EC 1.3.1.9
   6-methyl-trans-oct-2-enoyl-ACP + proton + Nicotinamide adenine dinucleotide - reduced => 6-methyl-octanoyl-ACP + Nicotinamide adenine dinucleotide  (cytoplasm)
   Genes: BN1247_RS16295
   MetaNetX MNXR27708

62. 4-methyl-trans-hex-2-enoyl-ACPNAD+ oxidoreductase (A-specific) (EAR4M6x), EC 1.3.1.9
   4-methyl-trans-hex-2-enoyl-ACP + proton + Nicotinamide adenine dinucleotide - reduced => 4-methyl-hexanoyl-ACP + Nicotinamide adenine dinucleotide  (cytoplasm)
   Genes: BN1247_RS16295
   MetaNetX MNXR27707

63. enoyl-[acyl-carrier-protein] reductase (NADH) (n-C10:0) (EAR100x), EC 1.3.1.9
   proton + Nicotinamide adenine dinucleotide - reduced + trans-Dec-2-enoyl-[acyl-carrier protein] => Decanoyl-ACP (n-C10:0ACP) + Nicotinamide adenine dinucleotide  (cytoplasm)
   Genes: BN1247_RS16295
   MetaNetX MNXR68768

64. 3-oxoacyl-[acyl-carrier-protein] synthase (n-C12:0) (3OAS120), EC 2.3.1.41
   Decanoyl-ACP (n-C10:0ACP) + proton + Malonyl-[acyl-carrier protein] => 3-Oxododecanoyl-[acyl-carrier protein] + acyl carrier protein + Carbon dioxide  (cytoplasm)
   Genes: BN1247_RS08015 and BN1247_RS08035
   MetaNetX MNXR81381

65. 3-oxoacyl-[acyl-carrier-protein] reductase (n-C12:0) (3OAR120), EC 1.1.1.100
   3-Oxododecanoyl-[acyl-carrier protein] + proton + Nicotinamide adenine dinucleotide phosphate - reduced <=> (R)-3-Hydroxydodecanoyl-[acyl-carrier protein] + Nicotinamide adenine dinucleotide phosphate  (cytoplasm)
   Genes: BN1247_RS10010 or BN1247_RS07525 or BN1247_RS14220 or BN1247_RS11765 or BN1247_RS16690 or BN1247_RS08025
   MetaNetX MNXR68184

66. enoyl-[acyl-carrier-protein] reductase (NADPH) (n-C10:0) (EAR100y), EC 1.3.1.10
   proton + Nicotinamide adenine dinucleotide phosphate - reduced + trans-Dec-2-enoyl-[acyl-carrier protein] => Decanoyl-ACP (n-C10:0ACP) + Nicotinamide adenine dinucleotide phosphate  (cytoplasm)
   Genes: BN1247_RS02255
   MetaNetX MNXR68769

67. 10mtundec2eACP[c][e]:nad[c]P+ oxidoreductase (A-specific) (EAR10M11), EC 1.3.1.10
   10-methyl-trans-undec-2-enoyl-ACP + proton + Nicotinamide adenine dinucleotide phosphate - reduced => 10-methyl-undecanoyl-ACP + Nicotinamide adenine dinucleotide phosphate  (cytoplasm)
   Genes: BN1247_RS02255
   MetaNetX MNXR27698

68. 10-methyl-undecanoyl-ACPmalonyl-[acyl-carrier-protein] C-acyltransferase (decarboxylating) (3OAS10M11), EC 2.3.1.41
   10-methyl-undecanoyl-ACP + proton + Malonyl-[acyl-carrier protein] => 12-methyl-3-oxo-tridecanoyl-ACP + acyl carrier protein + Carbon dioxide  (cytoplasm)
   Genes: BN1247_RS08015 and BN1247_RS08035
   MetaNetX MNXR47572

69. 12-methyl-3-oxo-tridecanoyl-ACPNADP+ oxidoreductase (3OAR12M13), EC 1.1.1.100
   12-methyl-3-oxo-tridecanoyl-ACP + proton + Nicotinamide adenine dinucleotide phosphate - reduced <=> 12-methyl-3-hydroxy-tridecanoyl-ACP + Nicotinamide adenine dinucleotide phosphate  (cytoplasm)
   Genes: BN1247_RS07525 or BN1247_RS14220 or BN1247_RS11765 or BN1247_RS10010 or BN1247_RS08025 or BN1247_RS16690
   MetaNetX MNXR27700

70. 10-methyl-trans-undec-2-enoyl-ACPNAD+ oxidoreductase (A-specific) (EAR10M11x), EC 1.3.1.9
   10-methyl-trans-undec-2-enoyl-ACP + proton + Nicotinamide adenine dinucleotide - reduced => 10-methyl-undecanoyl-ACP + Nicotinamide adenine dinucleotide  (cytoplasm)
   Genes: BN1247_RS16295
   MetaNetX MNXR27722

71. enoyl-[acyl-carrier-protein] reductase (NADH) (n-C12:0) (EAR120x), EC 1.3.1.9
   proton + Nicotinamide adenine dinucleotide - reduced + trans-Dodec-2-enoyl-[acyl-carrier protein] => Dodecanoyl-ACP (n-C12:0ACP) + Nicotinamide adenine dinucleotide  (cytoplasm)
   Genes: BN1247_RS16295
   MetaNetX MNXR68770

72. 3-oxoacyl-[acyl-carrier-protein] synthase (n-C14:0) (3OAS140), EC 2.3.1.41
   Dodecanoyl-ACP (n-C12:0ACP) + proton + Malonyl-[acyl-carrier protein] => 3-Oxotetradecanoyl-[acyl-carrier protein] + acyl carrier protein + Carbon dioxide  (cytoplasm)
   Genes: BN1247_RS08015 and BN1247_RS08035
   MetaNetX MNXR81382

73. 3-oxoacyl-[acyl-carrier-protein] reductase (n-C14:0) (3OAR140), EC 1.1.1.100
   3-Oxotetradecanoyl-[acyl-carrier protein] + proton + Nicotinamide adenine dinucleotide phosphate - reduced <=> (R)-3-Hydroxytetradecanoyl-[acyl-carrier protein] + Nicotinamide adenine dinucleotide phosphate  (cytoplasm)
   Genes: BN1247_RS10010 or BN1247_RS14220 or BN1247_RS11765 or BN1247_RS07525 or BN1247_RS08025 or BN1247_RS16690
   MetaNetX MNXR68185

74. enoyl-[acyl-carrier-protein] reductase (NADPH) (n-C12:0) (EAR120y), EC 1.3.1.10
   proton + Nicotinamide adenine dinucleotide phosphate - reduced + trans-Dodec-2-enoyl-[acyl-carrier protein] => Dodecanoyl-ACP (n-C12:0ACP) + Nicotinamide adenine dinucleotide phosphate  (cytoplasm)
   Genes: BN1247_RS02255
   MetaNetX MNXR68771

75. 12mttritec2eACP[c][e]:nad[c]P+ oxidoreductase (A-specific) (EAR12M13), EC 1.3.1.10
   12-methyl-trans-tridec-2-enoyl-ACP + proton + Nicotinamide adenine dinucleotide phosphate - reduced => 12-methyl-tridecanoyl-ACP + Nicotinamide adenine dinucleotide phosphate  (cytoplasm)
   Genes: BN1247_RS02255
   MetaNetX MNXR27702